Pathway: Fatty acid biosynthesis - Plasmodium adleri
KEGG pathway plag00061
Organism: Plasmodium adleri (Eukaryotes > Protists > Alveolates > Apicomplexans)
Projected from a reference pathway through KEGG orthologs, so not all of it need apply to this organism.
Class: Metabolism > Lipid metabolism

Fatty acid biosynthesis, elongation (module M00083, complete in this genome):
1) Acetyl-[acyl-carrier protein] + Malonyl-[acyl-carrier protein] => Acetoacetyl-[acp]. Acetyl-[acyl-carrier protein] + Malonyl-[acyl-carrier protein] <=> Acetoacetyl-[acp] + CO2 + Acyl-carrier protein (R04355, EC 2.3.1.179). Catalysed by 3-oxoacyl-[acyl-carrier-protein] synthase II: PADL01_0624400 (39740878).
2) Acetoacetyl-[acp] <=> (3R)-3-Hydroxybutanoyl-[acyl-carrier protein]. (3R)-3-Hydroxybutanoyl-[acyl-carrier protein] + NADP+ <=> Acetoacetyl-[acp] + NADPH + H+ (R04533, EC 1.1.1.100). Catalysed by 3-oxoacyl-[acyl-carrier protein] reductase: PADL01_0921900 (39741749).
3) (3R)-3-Hydroxybutanoyl-[acyl-carrier protein] <=> But-2-enoyl-[acyl-carrier protein]. (3R)-3-Hydroxybutanoyl-[acyl-carrier protein] <=> But-2-enoyl-[acyl-carrier protein] + H2O (R04428, EC 4.2.1.59). Catalysed by 3-hydroxyacyl-[acyl-carrier-protein] dehydratase: PADL01_1321900 (39743466).
4) But-2-enoyl-[acyl-carrier protein] <=> Butyryl-[acp]. Butyryl-[acp] + NAD+ <=> But-2-enoyl-[acyl-carrier protein] + NADH + H+ (R04429, EC 1.3.1.9). Catalysed by enoyl-[acyl-carrier protein] reductase I: PADL01_0613400 (39740768). Alternatively: Butyryl-[acp] + NADP+ <=> But-2-enoyl-[acyl-carrier protein] + NADPH + H+ (R04430, EC 1.3.1.10). Catalysed by enoyl-[acyl-carrier protein] reductase I: PADL01_0613400.
5) Butyryl-[acp] + Malonyl-[acyl-carrier protein] => 3-Oxohexanoyl-[acp]. Butyryl-[acp] + Malonyl-[acyl-carrier protein] <=> 3-Oxohexanoyl-[acp] + CO2 + Acyl-carrier protein (R04952, EC 2.3.1.179). Catalysed by 3-oxoacyl-[acyl-carrier-protein] synthase II: PADL01_0624400.
6) 3-Oxohexanoyl-[acp] <=> (3R)-3-Hydroxyhexanoyl-[acyl-carrier protein]. (3R)-3-Hydroxyhexanoyl-[acyl-carrier protein] + NADP+ <=> 3-Oxohexanoyl-[acp] + NADPH + H+ (R04953, EC 1.1.1.100). Catalysed by 3-oxoacyl-[acyl-carrier protein] reductase: PADL01_0921900.
7) (3R)-3-Hydroxyhexanoyl-[acyl-carrier protein] <=> trans-Hex-2-enoyl-[acp]. (3R)-3-Hydroxyhexanoyl-[acyl-carrier protein] <=> trans-Hex-2-enoyl-[acp] + H2O (R04954, EC 4.2.1.59). Catalysed by 3-hydroxyacyl-[acyl-carrier-protein] dehydratase: PADL01_1321900.
8) trans-Hex-2-enoyl-[acp] <=> Hexanoyl-[acp]. Hexanoyl-[acp] + NAD+ <=> trans-Hex-2-enoyl-[acp] + NADH + H+ (R04955, EC 1.3.1.9). Catalysed by enoyl-[acyl-carrier protein] reductase I: PADL01_0613400. Alternatively: Hexanoyl-[acp] + NADP+ <=> trans-Hex-2-enoyl-[acp] + NADPH + H+ (R04956, EC 1.3.1.10). Catalysed by enoyl-[acyl-carrier protein] reductase I: PADL01_0613400.
9) Hexanoyl-[acp] + Malonyl-[acyl-carrier protein] => 3-Oxooctanoyl-[acp]. Hexanoyl-[acp] + Malonyl-[acyl-carrier protein] <=> 3-Oxooctanoyl-[acp] + CO2 + Acyl-carrier protein (R04957, EC 2.3.1.179). Catalysed by 3-oxoacyl-[acyl-carrier-protein] synthase II: PADL01_0624400.
10) 3-Oxooctanoyl-[acp] <=> (3R)-3-Hydroxyoctanoyl-[acyl-carrier protein]. (3R)-3-Hydroxyoctanoyl-[acyl-carrier protein] + NADP+ <=> 3-Oxooctanoyl-[acp] + NADPH + H+ (R04536, EC 1.1.1.100). Catalysed by 3-oxoacyl-[acyl-carrier protein] reductase: PADL01_0921900.
11) (3R)-3-Hydroxyoctanoyl-[acyl-carrier protein] <=> trans-Oct-2-enoyl-[acp]. (3R)-3-Hydroxyoctanoyl-[acyl-carrier protein] <=> trans-Oct-2-enoyl-[acp] + H2O (R04537, EC 4.2.1.59). Catalysed by 3-hydroxyacyl-[acyl-carrier-protein] dehydratase: PADL01_1321900.
12) trans-Oct-2-enoyl-[acp] <=> Octanoyl-[acp]. Octanoyl-[acp] + NAD+ <=> trans-Oct-2-enoyl-[acp] + NADH + H+ (R04958, EC 1.3.1.9). Catalysed by enoyl-[acyl-carrier protein] reductase I: PADL01_0613400. Alternatively: Octanoyl-[acp] + NADP+ <=> trans-Oct-2-enoyl-[acp] + NADPH + H+ (R04959, EC 1.3.1.10). Catalysed by enoyl-[acyl-carrier protein] reductase I: PADL01_0613400.
13) Octanoyl-[acp] + Malonyl-[acyl-carrier protein] => 3-Oxodecanoyl-[acp]. Octanoyl-[acp] + Malonyl-[acyl-carrier protein] <=> 3-Oxodecanoyl-[acp] + CO2 + Acyl-carrier protein (R04960, EC 2.3.1.179). Catalysed by 3-oxoacyl-[acyl-carrier-protein] synthase II: PADL01_0624400.
14) 3-Oxodecanoyl-[acp] <=> (3R)-3-Hydroxydecanoyl-[acyl-carrier protein]. (3R)-3-Hydroxydecanoyl-[acyl-carrier protein] + NADP+ <=> 3-Oxodecanoyl-[acp] + NADPH (R04534, EC 1.1.1.100). Catalysed by 3-oxoacyl-[acyl-carrier protein] reductase: PADL01_0921900.
15) (3R)-3-Hydroxydecanoyl-[acyl-carrier protein] <=> trans-Dec-2-enoyl-[acp]. (3R)-3-Hydroxydecanoyl-[acyl-carrier protein] <=> trans-Dec-2-enoyl-[acp] + H2O (R04535, EC 4.2.1.59). Catalysed by 3-hydroxyacyl-[acyl-carrier-protein] dehydratase: PADL01_1321900.
16) trans-Dec-2-enoyl-[acp] <=> Decanoyl-[acp]. Decanoyl-[acp] + NAD+ <=> trans-Dec-2-enoyl-[acp] + NADH + H+ (R04961, EC 1.3.1.9). Catalysed by enoyl-[acyl-carrier protein] reductase I: PADL01_0613400. Alternatively: Decanoyl-[acp] + NADP+ <=> trans-Dec-2-enoyl-[acp] + NADPH + H+ (R04962, EC 1.3.1.10). Catalysed by enoyl-[acyl-carrier protein] reductase I: PADL01_0613400.
17) Decanoyl-[acp] + Malonyl-[acyl-carrier protein] => 3-Oxododecanoyl-[acp]. Decanoyl-[acp] + Malonyl-[acyl-carrier protein] <=> 3-Oxododecanoyl-[acp] + CO2 + Acyl-carrier protein (R04963, EC 2.3.1.179). Catalysed by 3-oxoacyl-[acyl-carrier-protein] synthase II: PADL01_0624400.
18) 3-Oxododecanoyl-[acp] <=> (3R)-3-Hydroxydodecanoyl-[acyl-carrier protein]. (3R)-3-Hydroxydodecanoyl-[acyl-carrier protein] + NADP+ <=> 3-Oxododecanoyl-[acp] + NADPH + H+ (R04964, EC 1.1.1.100). Catalysed by 3-oxoacyl-[acyl-carrier protein] reductase: PADL01_0921900.
19) (3R)-3-Hydroxydodecanoyl-[acyl-carrier protein] <=> trans-Dodec-2-enoyl-[acp]. (3R)-3-Hydroxydodecanoyl-[acyl-carrier protein] <=> trans-Dodec-2-enoyl-[acp] + H2O (R04965, EC 4.2.1.59). Catalysed by 3-hydroxyacyl-[acyl-carrier-protein] dehydratase: PADL01_1321900.
20) trans-Dodec-2-enoyl-[acp] <=> Dodecanoyl-[acyl-carrier protein]. Dodecanoyl-[acyl-carrier protein] + NAD+ <=> trans-Dodec-2-enoyl-[acp] + NADH + H+ (R04724, EC 1.3.1.9). Catalysed by enoyl-[acyl-carrier protein] reductase I: PADL01_0613400. Alternatively: Dodecanoyl-[acyl-carrier protein] + NADP+ <=> trans-Dodec-2-enoyl-[acp] + NADPH + H+ (R04725, EC 1.3.1.10). Catalysed by enoyl-[acyl-carrier protein] reductase I: PADL01_0613400.
21) Dodecanoyl-[acyl-carrier protein] + Malonyl-[acyl-carrier protein] => 3-Oxotetradecanoyl-[acp]. Dodecanoyl-[acyl-carrier protein] + Malonyl-[acyl-carrier protein] <=> 3-Oxotetradecanoyl-[acp] + CO2 + Acyl-carrier protein (R04726, EC 2.3.1.179). Catalysed by 3-oxoacyl-[acyl-carrier-protein] synthase II: PADL01_0624400.
22) 3-Oxotetradecanoyl-[acp] <=> (3R)-3-Hydroxytetradecanoyl-[acyl-carrier protein]. (3R)-3-Hydroxytetradecanoyl-[acyl-carrier protein] + NADP+ <=> 3-Oxotetradecanoyl-[acp] + NADPH + H+ (R04566, EC 1.1.1.100). Catalysed by 3-oxoacyl-[acyl-carrier protein] reductase: PADL01_0921900.
23) (3R)-3-Hydroxytetradecanoyl-[acyl-carrier protein] <=> trans-Tetradec-2-enoyl-[acp]. (3R)-3-Hydroxytetradecanoyl-[acyl-carrier protein] <=> trans-Tetradec-2-enoyl-[acp] + H2O (R04568, EC 4.2.1.59). Catalysed by 3-hydroxyacyl-[acyl-carrier-protein] dehydratase: PADL01_1321900.
24) trans-Tetradec-2-enoyl-[acp] <=> Tetradecanoyl-[acp]. Tetradecanoyl-[acp] + NAD+ <=> trans-Tetradec-2-enoyl-[acp] + NADH + H+ (R04966, EC 1.3.1.9). Catalysed by enoyl-[acyl-carrier protein] reductase I: PADL01_0613400. Alternatively: Tetradecanoyl-[acp] + NADP+ <=> trans-Tetradec-2-enoyl-[acp] + NADPH + H+ (R04967, EC 1.3.1.10). Catalysed by enoyl-[acyl-carrier protein] reductase I: PADL01_0613400.
25) Tetradecanoyl-[acp] + Malonyl-[acyl-carrier protein] => 3-Oxohexadecanoyl-[acp]. Tetradecanoyl-[acp] + Malonyl-[acyl-carrier protein] <=> 3-Oxohexadecanoyl-[acp] + CO2 + Acyl-carrier protein (R04968, EC 2.3.1.179). Catalysed by 3-oxoacyl-[acyl-carrier-protein] synthase II: PADL01_0624400.
26) 3-Oxohexadecanoyl-[acp] <=> (3R)-3-Hydroxypalmitoyl-[acyl-carrier protein]. (3R)-3-Hydroxypalmitoyl-[acyl-carrier protein] + NADP+ <=> 3-Oxohexadecanoyl-[acp] + NADPH + H+ (R04543, EC 1.1.1.100). Catalysed by 3-oxoacyl-[acyl-carrier protein] reductase: PADL01_0921900.
27) (3R)-3-Hydroxypalmitoyl-[acyl-carrier protein] <=> trans-Hexadec-2-enoyl-[acp]. (3R)-3-Hydroxypalmitoyl-[acyl-carrier protein] <=> trans-Hexadec-2-enoyl-[acp] + H2O (R04544, EC 4.2.1.59). Catalysed by 3-hydroxyacyl-[acyl-carrier-protein] dehydratase: PADL01_1321900.
28) trans-Hexadec-2-enoyl-[acp] <=> Hexadecanoyl-[acp]. Hexadecanoyl-[acp] + NAD+ <=> trans-Hexadec-2-enoyl-[acp] + NADH + H+ (R04969, EC 1.3.1.9). Catalysed by enoyl-[acyl-carrier protein] reductase I: PADL01_0613400. Alternatively: Hexadecanoyl-[acp] + NADP+ <=> trans-Hexadec-2-enoyl-[acp] + NADPH + H+ (R04970, EC 1.3.1.10). Catalysed by enoyl-[acyl-carrier protein] reductase I: PADL01_0613400.

Fatty acid biosynthesis, initiation (module M00082, complete in this genome):
1) Acetyl-CoA <=> Malonyl-CoA. ATP + Acetyl-CoA + HCO3- <=> ADP + Orthophosphate + Malonyl-CoA (R00742, EC 6.4.1.2). Catalysed by acetyl-CoA carboxylase / biotin carboxylase 1: PADL01_1469500 (39744631).
2) Malonyl-CoA => Malonyl-[acyl-carrier protein]. Malonyl-CoA + Acyl-carrier protein <=> CoA + Malonyl-[acyl-carrier protein] (R01626, EC 2.3.1.39). Catalysed by [acyl-carrier-protein] S-malonyltransferase: PADL01_1310900 (39743355).
3) From the substrate of step 1: Acetyl-CoA => Acetyl-[acyl-carrier protein]. Reaction R01624. No gene is listed for this step.
4) Acetyl-[acyl-carrier protein] + Malonyl-[acyl-carrier protein] => Acetoacetyl-[acp]. Reaction R04355 (PADL01_0624400), as in step 1 of module M00083.
* Alternative to steps 3-4: Acetyl-CoA + Malonyl-[acyl-carrier protein] => Acetoacetyl-[acp]. Acetyl-CoA + Malonyl-[acyl-carrier protein] <=> Acetoacetyl-[acp] + CoA + CO2 (R10707, EC 2.3.1.180). Catalysed by 3-oxoacyl-[acyl-carrier-protein] synthase III: PADL01_0210200 (39739777).

Further reactions:
* Hexadecanoic acid => Palmitoyl-CoA. ATP + Hexadecanoic acid + CoA <=> AMP + Palmitoyl-CoA + Diphosphate (R01280, EC 6.2.1.3). Catalysed by long-chain-fatty-acid---CoA ligase: PADL01_0001300 (39739156), PADL01_0001500 (39739158), PADL01_0005600 (39739196), PADL01_0009300 (39739233), PADL01_0009800 (39739238), PADL01_0010700 (39739247), PADL01_0013400 (39739274), PADL01_0018300 (39739323), PADL01_0018500 (39739325), PADL01_0018700 (39739327), PADL01_0030200 (39739442), PADL01_0030300 (39739443), PADL01_0033600 (39739476), PADL01_0037200 (39739510), PADL01_0040700 (39739526), PADL01_0213800 (39739813), PADL01_0214100 (39739816), PADL01_0401300 (39740100), PADL01_0524100 (39740556), PADL01_0729300 (39741219), PADL01_1201200 (39742720), PADL01_1239600 (39743104).
* Acyl-[acyl-carrier protein] + Malonyl-[acyl-carrier protein] => 3-Oxoacyl-[acyl-carrier protein]. Acyl-[acyl-carrier protein] + Malonyl-[acyl-carrier protein] <=> 3-Oxoacyl-[acyl-carrier protein] + CO2 + Acyl-carrier protein (R02768, EC 2.3.1.179). Catalysed by 3-oxoacyl-[acyl-carrier-protein] synthase II: PADL01_0624400.
* 3-Oxoacyl-[acyl-carrier protein] <=> (3R)-3-Hydroxyacyl-[acyl-carrier protein]. (3R)-3-Hydroxyacyl-[acyl-carrier protein] + NADP+ <=> 3-Oxoacyl-[acyl-carrier protein] + NADPH + H+ (R02767, EC 1.1.1.100). Catalysed by 3-oxoacyl-[acyl-carrier protein] reductase: PADL01_0921900.
* (3R)-3-Hydroxyacyl-[acyl-carrier protein] <=> trans-2,3-Dehydroacyl-[acyl-carrier protein]. (3R)-3-Hydroxyacyl-[acyl-carrier protein] <=> trans-2,3-Dehydroacyl-[acyl-carrier protein] + H2O (R10208, EC 4.2.1.59). Catalysed by 3-hydroxyacyl-[acyl-carrier-protein] dehydratase: PADL01_1321900.
* trans-2,3-Dehydroacyl-[acyl-carrier protein] <=> Acyl-[acyl-carrier protein]. Acyl-[acyl-carrier protein] + NAD+ <=> trans-2,3-Dehydroacyl-[acyl-carrier protein] + NADH + H+ (R01403, EC 1.3.1.9). Catalysed by enoyl-[acyl-carrier protein] reductase I: PADL01_0613400.
* trans-2,3-Dehydroacyl-[acyl-carrier protein] <=> Acyl-[acyl-carrier protein]. Acyl-[acyl-carrier protein] + NADP+ <=> trans-2,3-Dehydroacyl-[acyl-carrier protein] + NADPH + H+ (R01404, EC 1.3.1.10). Catalysed by enoyl-[acyl-carrier protein] reductase I: PADL01_0613400.
* Hexadecanoyl-[acp] + Malonyl-[acyl-carrier protein] => 3-Oxostearoyl-[acp]. Hexadecanoyl-[acp] + Malonyl-[acyl-carrier protein] <=> 3-Oxostearoyl-[acp] + Acyl-carrier protein + CO2 (R07762, EC 2.3.1.179). Catalysed by 3-oxoacyl-[acyl-carrier-protein] synthase II: PADL01_0624400.
* 3-Oxostearoyl-[acp] <=> (3R)-3-Hydroxyoctadecanoyl-[acyl-carrier protein]. 3-Oxostearoyl-[acp] + NADPH + H+ <=> (3R)-3-Hydroxyoctadecanoyl-[acyl-carrier protein] + NADP+ (R07763, EC 1.1.1.100). Catalysed by 3-oxoacyl-[acyl-carrier protein] reductase: PADL01_0921900.
* (3R)-3-Hydroxyoctadecanoyl-[acyl-carrier protein] <=> (2E)-Octadecenoyl-[acp]. (3R)-3-Hydroxyoctadecanoyl-[acyl-carrier protein] <=> (2E)-Octadecenoyl-[acp] + H2O (R07764, EC 2.3.1.-, 4.2.1.-). Catalysed by 3-hydroxyacyl-[acyl-carrier-protein] dehydratase: PADL01_1321900.
* (2E)-Octadecenoyl-[acp] <=> Octadecanoyl-[acyl-carrier protein]. (2E)-Octadecenoyl-[acp] + NADH + H+ <=> Octadecanoyl-[acyl-carrier protein] + NAD+ (R07765, EC 1.3.1.9). Catalysed by enoyl-[acyl-carrier protein] reductase I: PADL01_0613400.
* Long-chain fatty acid => Long-chain acyl-CoA. ATP + Long-chain fatty acid + CoA <=> AMP + Diphosphate + Long-chain acyl-CoA (R00390, EC 6.2.1.3). Catalysed by long-chain-fatty-acid---CoA ligase: PADL01_0001300, PADL01_0001500, PADL01_0005600, PADL01_0009300, PADL01_0009800, PADL01_0010700, PADL01_0013400, PADL01_0018300, PADL01_0018500, PADL01_0018700, PADL01_0030200, PADL01_0030300, PADL01_0033600, PADL01_0037200, PADL01_0040700, PADL01_0213800, PADL01_0214100, PADL01_0401300, PADL01_0524100, PADL01_0729300, PADL01_1201200, PADL01_1239600.

Modules complete in this genome:
* beta-Oxidation, acyl-CoA synthesis (M00086)
* Fatty acid biosynthesis, initiation (M00082)
* Fatty acid biosynthesis, elongation (M00083)
